Organism: Rattus norvegicus (translated from human by orthology)

Regulation collected from pathway and interaction resources:
- Foxp3 regulates transcription of [this gene product] [HTRIdb; PMID 20554955]

Target: Pde8b
Identifier: A0A8I5ZTX5